Phytohormone action > abscisic acid
Setaria italica, MapMan bin assignment (PLAZA 5.0)

Identifier: 11.1
Parent bin: Phytohormone action
Child terms with annotated genes: Phytohormone action > abscisic acid > biosynthesis (18); Phytohormone action > abscisic acid > perception and signalling (22); Phytohormone action > abscisic acid > conjugation and degradation (3); Phytohormone action > abscisic acid > transport (1)

Phytohormone action > abscisic acid > biosynthesis (18):
Seita.2G035400, Seita.9G061500, Seita.9G156500, Seita.2G042900, Seita.9G041800, Seita.3G391000, Seita.9G061600, Seita.7G116400, Seita.2G105200, Seita.2G105100, Seita.9G041900, Seita.2G104900, Seita.9G204500, Seita.9G061200, Seita.7G116800, Seita.4G266600, Seita.5G087500, Seita.9G061300

Phytohormone action > abscisic acid > perception and signalling (22):
Seita.1G013900, Seita.2G001600, Seita.1G030500, Seita.7G136100, Seita.5G369100, Seita.3G121900, Seita.7G224400, Seita.2G002200, Seita.9G454500, Seita.3G255000, Seita.3G207900, Seita.4G151400, Seita.1G138300, Seita.9G461900, Seita.2G215400, Seita.5G257700, Seita.3G076200, Seita.7G217800, Seita.4G239500, Seita.9G437300, Seita.9G311900, Seita.3G164700

Phytohormone action > abscisic acid > conjugation and degradation (3):
- Seita.1G288100
- Seita.2G229900
- Seita.6G181300

Phytohormone action > abscisic acid > transport (1):
- Seita.4G231500
